# Vancomycin resistance - Borrelia tanukii
KEGG pathway batn01502
Organism: Borrelia tanukii (Prokaryotes > Bacteria > Spirochaetota > Borreliella)
Genes are placed on KEGG's reference pathway by orthology. The organism may not use every step.
Only part of this genome's gene assignments is listed here.
Class: Human Diseases > Drug resistance: antimicrobial

Genes
mraY (QIA26_02020): phospho-N-acetylmuramoyl-pentapeptide-transferase [K01000; EC 2.7.8.13]
alr (QIA26_01290): alanine racemase [K01775; EC 5.1.1.1]
murF (QIA26_02025): UDP-N-acetylmuramoyl-tripeptide--D-alanyl-D-alanine ligase [K01929; EC 6.3.2.10]
murG (QIA26_04385): UDP-N-acetylglucosamine--N-acetylmuramyl-(pentapeptide) pyrophosphoryl-undecaprenol N-acetylglucosamine transferase [K02563; EC 2.4.1.227]
